MapMan bin: Amino acid metabolism > degradation > branched-chain amino acid > branched-chain aminotransferase (BCAT)
Species: Malus domestica
Database: MapMan bin assignment (PLAZA 5.0)
Identifier: 4.2.7.1
Parent bin: Amino acid metabolism > degradation > branched-chain amino acid

Genes assigned to this bin (9):
- MD15G1063000
- MD15G1063100
- MD15G1302500
- MD08G1075600
- MD02G1191100
- MD05G1110500
- MD02G1191300
- MD05G1110400
- MD10G1114000
